488730.15 (emmamglass/ProbioticsAndWomensHealth): Pyrimidine metabolism
Organism: Burkholderia arboris
58 reactions and 87 genes.
The model file names no subsystems; reactions are grouped by the subsystem or pathway that their identifiers have in BiGG, VMH, KEGG or MetaCyc, so a group may be only a fragment of its pathway.
The model names genes by KEGG entries, such as bdf:WI26_26460. These are probably homologs, not this organism's own genes.

reaction | equation | compartment | EC | gene rule | PMID
rxn31924_c: Dihydropyrimidinase | Hydrouracil + H2O ⇌ 3-Ureidopropanoate + H+ | cytosol | 3.5.2.2 | bdf:WI26_26460 or bcep:APZ15_33035 | -
rxn33392_c: Beta-ureidopropionase | H2O + 2 H+ + 3-Ureidopropanoate → CO2 + NH3 + beta-Alanine | cytosol | 3.5.1.6 | bceo:I35_7858 or bsem:WJ12_21725 or bcn:Bcen_0772 or rbn:RBXJA2T_00395 or bur:Bcep18194_B3012 or bur:Bcep18194_B1948 | -
rxn02190_c: 5,6-Dihydrothymine amidohydrolase | Dihydrothymine + H2O ⇌ 3-Ureidoisobutyrate + H+ | cytosol | 3.5.2.2 | bdf:WI26_26460 or bcep:APZ15_33035 | -
rxn15490_c: 3-Ureidoisobutyrate amidohydrolase | H2O + 2 H+ + 3-Ureidoisobutyrate → CO2 + NH3 + L-3-Amino-isobutyrate | cytosol | 3.5.1.6 | bceo:I35_7858 or bsem:WJ12_21725 or bcn:Bcen_0772 or rbn:RBXJA2T_00395 or bur:Bcep18194_B3012 or bur:Bcep18194_B1948 | -
rxn16149_c: 3-Hydroxypropionate:Nadp+ Oxidoreductase | Hydracrylic acid + NADP ⇌ 3-Oxopropanoate + NADPH + H+ | cytosol | 1.1.1.-, 1.1.1.298 | lgt:E4T54_00200 or psv:PVLB_22755 or bstl:BBJ41_08165 or mms:mma_2462 or gob:Gobs_3795 or ane:AN27039_1186 or bdc:DOE51_05960 or bsem:WJ12_29430 or gbm:Gbem_2261 | -
rxn27766_c: Cytidylate Kinase | CMP + ATP + H+ ⇌ CDP + ADP | cytosol | 2.7.4.14, 2.7.4.25 | bcn:Bcen_0567 | -
rxn30430_c: 2'-Deoxycytidine diphosphate:oxidized-thioredoxin 2'-oxidoreductase | CDP + trdrd ⇌ H2O + dCDP + trdox | cytosol | 1.17.4.1 | bcon:NL30_21110 or bct:GEM_2924 or hdf:AArcSl_1201 or mkr:MKOR_38700 | -
rxn28376_c: Cytidylate Kinase | dCMP + ATP + H+ ⇌ dCDP + ADP | cytosol | 2.7.4.14, 2.7.4.25 | bcn:Bcen_0567 | -
rxn32308_c: Dcdp Phosphotransferase | ATP + dCDP ⇌ ADP + dCTP | cytosol | 2.7.4.6 | bur:Bcep18194_A5116 | -
rxn32567_c: Dctp Deaminase | dCTP + H2O + H+ ⇌ dUTP + NH3 | cytosol | 3.5.4.13 | bvi:Bcep1808_2517 | -
rxn32257_c: Dutp Pyrophosphatase | H2O + dUTP → dUMP + PPi + 2 H+ | cytosol | 3.6.1.19, 3.6.1.23 | noh:G5V57_13955 or gct:GC56T3_0826 or bcep:APZ15_00490 or bsem:WJ12_04570 or pbq:C3V37_07720 | -
rxn29956_c: 5'-Nucleotidase (Dump) | H2O + dUMP → Phosphate + Deoxyuridine | cytosol | 3.1.3.5 | bpsl:WS57_27430 or ppoy:RE92_06280 or bced:DM42_4786 or actn:L083_1198 or bih:BIP78_1623 | -
rxn01799_c: deoxyuridine:orthophosphate 2-deoxy-D-ribosyltransferase | Deoxyuridine + Phosphate ⇌ Uracil + deoxyribose-1-phosphate | cytosol | 2.4.2.1, 2.4.2.23, 2.4.2.3 | bsem:WJ12_18630 | -
rxn29942_c: UMP diphosphorylase | Uracil + PRPP → PPi + H+ + UMP | cytosol | 2.4.2.9 | bcj:BCAL2387 or bsem:WJ12_03950 | -
rxn32095_c: Ump Kinase | UMP + ATP + H+ ⇌ ADP + UDP | cytosol | 2.7.4.14, 2.7.4.22, 2.7.4.4 | bcn:Bcen_0567 or bur:Bcep18194_A5327 | -
rxn31059_c: Rxnqt-4150 | H2O + UMP → Uridine + Phosphate | cytosol | 3.1.3.5 | bpsl:WS57_27430 or ppoy:RE92_06280 or bced:DM42_4786 or actn:L083_1198 or bih:BIP78_1623 | -
rxn33463_c: Cytidine Deaminase | H2O + H+ + Cytidine ⇌ NH3 + Uridine | cytosol | 3.5.4.5 | bsem:WJ12_18625 | -
rxn01366_c: Uridine:Phosphate Alpha-D-Ribosyltransferase | Phosphate + Uridine ⇌ Uracil + Ribose 1-phosphate | cytosol | 2.4.2.2, 2.4.2.3 | bur:Bcep18194_B1300 | -
rxn16776_c: Uracil,Fmnh2:Oxygen Oxidoreductase (Uracil Hydroxylating, Ring-Opening) | O2 + Uracil + FMNH2 → (2Z)-3-(carbamoylamino)prop-2-eneperoxoic acid + FMN | cytosol | 1.14.99.46 | bcep:APZ15_22050 or sclo:SCLO_1009570 or sufl:FIL70_08440 | -
rxn16794_c: (Z)-3-ureidoacrylate-peracid amidohydrolase | (2Z)-3-(carbamoylamino)prop-2-eneperoxoic acid + H2O ⇌ (2Z)-3-aminoprop-2-eneperoxoic acid + Carbamate + H+ | cytosol | 3.5.1.-, 3.5.1.110 | pri:PRIO_2645 or acav:VI35_05135 or cse:Cseg_1790 or rhz:RHPLAN_36250 or hdh:G5B40_05715 | -
rxn00719_c: 5,6-Dihydrouracil:NAD+ oxidoreductase | NAD + Hydrouracil ⇌ NADH + H+ + Uracil | cytosol | 1.3.1.1 | bur:Bcep18194_C6656 or bsem:WJ12_18655 | -
rxn01648_c: Cytidine:orthophosphate alpha-D-ribosyltransferase | Cytosine + Ribose 1-phosphate → Phosphate + Cytidine | cytosol | 2.4.2.2 | bur:Bcep18194_B1300 | -
rxn01146_c: Thymidine:Phosphate Deoxy-Alpha-D-Ribosyltransferase | Thymidine + Phosphate ⇌ deoxyribose-1-phosphate + Thymine | cytosol | 2.4.2.2, 2.4.2.4 | bsem:WJ12_18630 or bur:Bcep18194_B1300 | -
rxn01025_c: 5-Methylcytosine aminohydrolase | 5-Methylcytosine + H2O + H+ ⇌ Thymine + NH3 | cytosol | 3.5.4.1 | bcj:BCAM1457 or bpyr:ABD05_21780 or bcj:BCAM2780 or sfa:Sfla_2548 | -
rxn01027_c: 5,6-Dihydrothymine:NAD+ oxidoreductase | Dihydrothymine + NAD ⇌ NADH + H+ + Thymine | cytosol | 1.3.1.1 | bur:Bcep18194_C6656 or bsem:WJ12_18655 | -
rxn01800_c: Deoxycytidine aminohydrolase | H2O + H+ + Deoxycytidine ⇌ NH3 + Deoxyuridine | cytosol | 3.5.4.14, 3.5.4.5 | bsem:WJ12_18625 | -
rxn30447_c: ATP:dUMP phosphotransferase | ATP + H+ + dUMP ⇌ ADP + dUDP | cytosol | 2.7.4.4, 2.7.4.9 | sesp:BN6_03330 or bpyr:ABD05_15620 | -
rxn30431_c: 2'-Deoxyuridine 5'-diphosphate:oxidized-thioredoxin | UDP + trdrd ⇌ dUDP + H2O + trdox | cytosol | 1.17.4.1 | bcon:NL30_21110 or bct:GEM_2924 or hdf:AArcSl_1201 or mkr:MKOR_38700 | -
rxn33340_c: Dudp Phosphotransferase | ATP + dUDP ⇌ ADP + dUTP | cytosol | 2.7.4.6 | bur:Bcep18194_A5116 | -
rxn32758_c: Thioredoxin Reductase (Nadph) | NADPH + H+ + trdox ⇌ NADP + trdrd | cytosol | 1.6.4.5, 1.8.1.9 | bstl:BBJ41_07335 or cpau:EHF44_24830 or hdl:HALDL1_09755 or mhad:B586_16720 or vff:VITFI_CDS1211 or mcb:Mycch_3965 or mpz:Marpi_1686 or cceu:CBR64_10230 or chy:CHY_0560 or ipo:Ilyop_2474 | -
rxn31917_c: Dcmp Aminohydrolase | H2O + H+ + dCMP ⇌ NH3 + dUMP | cytosol | 3.5.4.12 | reh:H16_B0797 | -
rxn32556_c: 5,10-Methylenetetrahydrofolate:dUMP C-methyltransferase | 5-10-Methylenetetrahydrofolate + dUMP → dTMP + Dihydrofolate | cytosol | 2.1.1.45 | bpyr:ABD05_11040 or bxe:Bxe_A0214 | -
rxn29955_c: 5'-nucleotidase (dTMP) | dTMP + H2O → Phosphate + Thymidine | cytosol | 3.1.3.35, 3.1.3.5 | bpsl:WS57_27430 or ppoy:RE92_06280 or bced:DM42_4786 or actn:L083_1198 or bih:BIP78_1623 | -
rxn33672_c: Thymidylate Kinase | ATP + H+ + dTMP ⇌ ADP + dTDP | cytosol | 2.7.4.12, 2.7.4.13, 2.7.4.9 | sesp:BN6_03330 or bpyr:ABD05_15620 | -
rxn32898_c: Dtdp Phosphotransferase | dTDP + ATP ⇌ TTP + ADP | cytosol | 2.7.4.6 | bur:Bcep18194_A5116 | -
rxn32981_c: ATP:CDP phosphotransferase | ATP + CDP ⇌ ADP + CTP | cytosol | 2.7.4.6 | bur:Bcep18194_A5116 | -
rxn00407_c: CTP aminohydrolase | CTP + H2O + H+ ⇌ NH3 + UTP | cytosol | 3.5.4.13 | bvi:Bcep1808_2517 | -
rxn33550_c: ATP:UDP phosphotransferase | ATP + UDP ⇌ ADP + UTP | cytosol | 2.7.4.6 | bur:Bcep18194_A5116 | -
rxn33242_c: CTP synthase | H2O + ATP + L-Glutamine + UTP → ADP + Phosphate + L-Glutamate + CTP + 2 H+ | cytosol | 6.3.4.2 | bcep:APZ15_15790 | -
rxn32058_c: Utp:Ammonia Ligase (Adp-Forming) | ATP + NH3 + UTP → ADP + Phosphate + CTP + 2 H+ | cytosol | 6.3.4.2 | bcep:APZ15_15790 | -
rxn00714_c: P1,P4-Bis(5'-Uridyl)-Tetraphosphate Uridylohydrolase | UppppU + H2O → UTP + H+ + UMP | cytosol | 3.6.1.17 | pyr:P186_0995 or spiu:SPICUR_01430 | -
rxn38244_c: ODCase | Orotidylic acid + H+ → CO2 + UMP | cytosol | 4.1.1.23 | btei:WS51_13480 | -
rxn16826_c: Ureidoacrylate Amidohydrolase | (2Z)-3-(carbamoylamino)prop-2-enoate + H2O → (2Z)-3-aminoprop-2-enoate + H+ + Carbamate | cytosol | 3.5.1.110 | pri:PRIO_2645 or acav:VI35_05135 or cse:Cseg_1790 or rhz:RHPLAN_36250 or hdh:G5B40_05715 | -
rxn00107_c: Atp:2'-Deoxy-5-Hydroxymethylcytidine-5'-Diphosphate Phosphotransferase | 2'-Deoxy-5-hydroxymethylcytidine-5'-diphosphate + ATP ⇌ 2'-Deoxy-5-hydroxymethylcytidine-5'-triphosphate + ADP | cytosol | 2.7.4.6 | bur:Bcep18194_A5116 | -
rxn38060_c: CARBPSYN-RXN | H2O + 2 ATP + L-Glutamine + H2CO3 → 2 ADP + Phosphate + L-Glutamate + 2 H+ + Carbamoylphosphate | cytosol | 6.3.5.5 | bcj:BCAL1262 or haxi:HAALTHF_04080n or bced:DM42_431 or ctc:CTC_01706 | -
rxn35448_c: ASPCARBTRANS-RXN | L-Aspartate + Carbamoylphosphate → Phosphate + H+ + N-Carbamoyl-L-aspartate | cytosol | 2.1.3.2 | bsem:WJ12_30105 or bcn:Bcen_0385 | -
rxn35449_c: Dihydroorotase | N-Carbamoyl-L-aspartate + H+ ⇌ S-Dihydroorotate + H2O | cytosol | 3.5.2.3 | bcn:Bcen_0192 or bsem:WJ12_03960 or bsem:WJ12_32665 | -
rxn31423_c: (S)-dihydroorotate:quinone oxidoreductase | S-Dihydroorotate + Chinone ⇌ Orotate + Quinol | cytosol | 1.3.5.2 | bsem:WJ12_07690 | -
rxn38243_c: OPRT | PPi + H+ + Orotidylic acid ⇌ Orotate + PRPP | cytosol | 2.4.2.10 | bur:Bcep18194_A3416 | -
rxn01361_c: (S)-Dihydroorotate:Nad+ Oxidoreductase | NAD + S-Dihydroorotate ⇌ NADH + H+ + Orotate | cytosol | 1.3.1.14, 1.3.3.2 | blh:BaLi_c18070 | -
rxn29952_c: 5'-Nucleotidase (Dcmp) | H2O + dCMP → Deoxycytidine + Phosphate | cytosol | 3.1.3.-, 3.1.3.5 | bpsl:WS57_27430 or ppoy:RE92_06280 or bced:DM42_4786 or actn:L083_1198 or bih:BIP78_1623 | -
rxn32982_c: Cytidine-5'-Monophosphate Phosphohydrolase | H2O + CMP → Cytidine + Phosphate | cytosol | 3.1.3.5, 3.1.3.91 | bpsl:WS57_27430 or ppoy:RE92_06280 or bced:DM42_4786 or actn:L083_1198 or bih:BIP78_1623 | -
rxn19341_c: 2',3'-Cyclic UMP 3'-nucleotidohydrolase | 2',3'-Cyclic UMP + H2O ⇌ 3'-UMP + H+ | cytosol | 3.1.4.16 | bceo:I35_2969 | -
rxn17767_c: 3'-nucleotidase (3'-UMP) | H2O + 3'-UMP → Phosphate + Uridine | cytosol | 3.1.3.6 | bceo:I35_2969 | -
rxn19340_c: 2',3'-Cyclic CMP 3'-nucleotidohydrolase | 2',3'-Cyclic CMP + H2O ⇌ 3'-CMP + H+ | cytosol | 3.1.4.16 | bceo:I35_2969 | -
rxn17766_c: 3'-nucleotidase (3'-cMP) | H2O + 3'-CMP → Phosphate + Cytidine | cytosol | 3.1.3.6 | bceo:I35_2969 | -
rxn15049_c: Cytidine-5'-Monophosphate Phosphoribohydrolase | H2O + CMP ⇌ Cytosine + alpha-D-Ribose 5-phosphate | cytosol | 3.2.2.10 | colw:A3Q33_15960 | -
rxn00717_c: Cytosine aminohydrolase | Cytosine + H2O + H+ → Uracil + NH3 | cytosol | 3.5.4.1 | bcj:BCAM1457 or bpyr:ABD05_21780 or bcj:BCAM2780 or sfa:Sfla_2548 | -

Genes: bdf:WI26_26460, bcep:APZ15_33035, bvi:Bcep1808_2517, lgt:E4T54_00200, psv:PVLB_22755, bstl:BBJ41_08165, mms:mma_2462, gob:Gobs_3795, ane:AN27039_1186, bdc:DOE51_05960, bsem:WJ12_29430, gbm:Gbem_2261, bcn:Bcen_0567, bur:Bcep18194_A5327, pyr:P186_0995, spiu:SPICUR_01430, noh:G5V57_13955, gct:GC56T3_0826, bcep:APZ15_00490, bsem:WJ12_04570, pbq:C3V37_07720, bstl:BBJ41_07335, cpau:EHF44_24830, hdl:HALDL1_09755, mhad:B586_16720, vff:VITFI_CDS1211, mcb:Mycch_3965, mpz:Marpi_1686, cceu:CBR64_10230, chy:CHY_0560, ipo:Ilyop_2474, bcj:BCAM1457, bpyr:ABD05_21780, bcj:BCAM2780, sfa:Sfla_2548, bsem:WJ12_18630, bur:Bcep18194_B1300, btei:WS51_13480, pri:PRIO_2645, acav:VI35_05135, cse:Cseg_1790, rhz:RHPLAN_36250, hdh:G5B40_05715, bcon:NL30_21110, bct:GEM_2924, hdf:AArcSl_1201, mkr:MKOR_38700, bcj:BCAL2387, bsem:WJ12_03950, bur:Bcep18194_A5116, bcn:Bcen_0192, bsem:WJ12_03960, bsem:WJ12_32665, bsem:WJ12_30105, bcn:Bcen_0385, bcj:BCAL1262, haxi:HAALTHF_04080n, bced:DM42_431, ctc:CTC_01706, bpsl:WS57_27430, ppoy:RE92_06280, bced:DM42_4786, actn:L083_1198, bih:BIP78_1623, bcep:APZ15_15790, sesp:BN6_03330, bpyr:ABD05_15620, bceo:I35_2969, reh:H16_B0797, bcep:APZ15_22050, sclo:SCLO_1009570, sufl:FIL70_08440, bceo:I35_7858, bsem:WJ12_21725, bcn:Bcen_0772, rbn:RBXJA2T_00395, bur:Bcep18194_B3012, bur:Bcep18194_B1948, bpyr:ABD05_11040, bxe:Bxe_A0214, bur:Bcep18194_A3416, colw:A3Q33_15960, bur:Bcep18194_C6656, bsem:WJ12_18655, bsem:WJ12_07690, bsem:WJ12_18625, blh:BaLi_c18070